Histidine metabolism in Paeniclostridium sordellii UMC1
Subsystem of AGORA2 Paeniclostridium sordellii UMC1, a genome-scale metabolic model of Paeniclostridium sordellii UMC1, version 2.01. It holds 6 reactions and 6 genes.
Reactions are grouped by the subsystem they have in other AGORA2 strains.

1. Histidase, EC 4.3.1.3
   L-histidine => Ammonium + Urocanate  (cytoplasm)
   Genes: Paeniclostridium_sordellii_UMC1__.RAST.CDS.2556

2. Urocanase, EC 4.2.1.49
   Water + Urocanate => 4-Imidazolone-5-propanoate  (cytoplasm)
   Genes: Paeniclostridium_sordellii_UMC1__.RAST.CDS.2557

3. Imidazolonepropionase, EC 3.5.2.7
   4-Imidazolone-5-propanoate + Water => N-Formimidoyl-L-glutamate + proton  (cytoplasm)
   Genes: Paeniclostridium_sordellii_UMC1__.RAST.CDS.2559

4. histidinol-phosphatase, EC 3.1.3.15
   Water + L-Histidinol phosphate => L-Histidinol + hydrogenphosphate  (cytoplasm)
   Genes: Paeniclostridium_sordellii_UMC1__.RAST.CDS.2425

5. Histidinol-phosphate aminotransferase (EC 2.6.1.9)
   2-Oxoglutarate + L-Histidinol phosphate <=> L-glutamate + 3-(Imidazol-4-yl)-2-oxopropyl phosphate  (cytoplasm)
   Genes: Paeniclostridium_sordellii_UMC1__.RAST.CDS.1832 and unknown gene

6. Imidazole Acetaldeyde Dehydrogenase, EC 1.2.1.3
   Water + imidazole-4-acetaldehyde + Nicotinamide adenine dinucleotide => 2 proton + imidazol-4-ylacetate + Nicotinamide adenine dinucleotide - reduced  (cytoplasm)
   Genes: Paeniclostridium_sordellii_UMC1__.RAST.CDS.1075

Genes: Paeniclostridium_sordellii_UMC1__.RAST.CDS.2556, Paeniclostridium_sordellii_UMC1__.RAST.CDS.2425, Paeniclostridium_sordellii_UMC1__.RAST.CDS.1832, Paeniclostridium_sordellii_UMC1__.RAST.CDS.1075, Paeniclostridium_sordellii_UMC1__.RAST.CDS.2559, Paeniclostridium_sordellii_UMC1__.RAST.CDS.2557